# Leukocyte transendothelial migration - Rhinopithecus roxellana (golden snub-nosed monkey)
KEGG pathway rro04670
Organism: Rhinopithecus roxellana (golden snub-nosed monkey) (Eukaryotes > Animals > Mammals > Primates)
Projected from a reference pathway through KEGG orthologs, so not all of it need apply to this organism.
Class: Organismal Systems > Immune system

Interactions and regulation (reference wiring, genes placed by orthology)
RAPGEF4/RAPGEF3 activates the complex of RAP1A/RAP1B + RASSF5/104661745 [RASSF5].
The complex of RAP1A/RAP1B + RASSF5/104661745 [RASSF5] activates the complex of ITGB1 + ITGA4, the complex of ITGAL + ITGB2 and the complex of ITGAM + ITGB2.
The complex of ITGAL + ITGB2 activates VAV1/VAV2/VAV3.
The complex of ITGAL + ITGB2 acts indirectly on PTK2B.
VAV1/VAV2/VAV3 activates RHOA.
RHOA activates ROCK1/ROCK2.
ROCK1/ROCK2 activates MYL2 group (MYL2, MYL5, MYL7, MYL9, MYL10, MYL12A, MYL12B, MYL11).
PTK2B acts indirectly on VAV1/VAV2/VAV3.
VAV1/VAV2/VAV3 activates RAC2, CDC42 and RAC1.
JAM3 binds the complex of ITGB2 + ITGAM.
F11R binds the complex of ITGB2 + ITGAL.
VCAM1 binds the complex of ITGB1 + ITGA4 and MSN/EZR.
VCAM1 acts indirectly on PIK3CD group (PIK3CD, PIK3CB, PIK3CA, PIK3R3, PIK3R1, PIK3R2).
MSN/EZR acts indirectly on ACTG1 group (ACTG1, ACTB, 104657250 [ACTB_G1], 104659174 [ACTB_G1], 104672769 [ACTB_G1], 104681871 [ACTB_G1]).
PIK3CD group acts indirectly on RAC1.
RAC1 activates the complex of CYBB + 104655986 [CYBA] + NCF2 + NCF1 + NCF4.
MSN/EZR binds ICAM1.
ICAM1 binds the complex of ITGAL + ITGB2.
ICAM1 activates PLCG1/PLCG2.
ICAM1 acts indirectly on RHOA.
RHOA acts indirectly on PTK2, PXN and BCAR1.
ROCK1/ROCK2 activates MYL2 group by phosphorylation.
MYL2 group activates ACTG1 group.
ACTG1 group binds CTNNA3/CTNNA2/CTNNA1.
CTNNA3/CTNNA2/CTNNA1 binds CTNNB1.
THY1 binds the complex of ITGAM + ITGB2.
THY1 inhibits ARHGAP35/ARHGAP5.
ARHGAP35/ARHGAP5 inhibits RHOA.
CXCL12 binds CXCR4.
CXCR4 binds GNAI3/GNAI2/GNAI1.
CXCR4 acts indirectly on PTK2B.
GNAI3/GNAI2/GNAI1 activates PIK3CD group.
PIK3CD group activates ITK/TXK.
ITK/TXK activates VAV1/VAV2/VAV3.
JAM2 binds the complex of ITGB1 + ITGA4.
CD99L2/CD99 binds CD99L2/CD99.
PECAM1 binds CTNNB1.
PECAM1 dissociates from PECAM1.
PRKCA/PRKCB/PRKCG acts indirectly on PTK2, PXN and BCAR1.
RAP1A/RAP1B inhibits RHOA and SIPA1.
RAP1A/RAP1B binds AFDN.
CLDN34 group (CLDN34, CLDN23, CLDN12, CLDN5, CLDN20, CLDN10, CLDN18, CLDN8, CLDN17, CLDN11, CLDN19, CLDN25, CLDN2, CLDN6, CLDN9, CLDN7, CLDN24, CLDN14, CLDN16, CLDN1, CLDN15, OCLN, ESAM, 104673778 [CLDN], 104681237 [CLDN], 104681238 [CLDN], 115899636 [CLDN]) binds CLDN34 group.
CDH5 binds CTNND1 and CTNNB1.
CDH5 dissociates from CDH5.

Genes
PIK3CD (104663050): phosphatidylinositol 4,5-bisphosphate 3-kinase catalytic subunit delta isoform isoform X1 [K00922; EC 2.7.1.153]
PIK3CB (104665061): phosphatidylinositol 4,5-bisphosphate 3-kinase catalytic subunit beta isoform isoform X1 [K00922; EC 2.7.1.153]
PIK3CA (104670605): phosphatidylinositol 4,5-bisphosphate 3-kinase catalytic subunit alpha isoform [K00922; EC 2.7.1.153]
PLCG1 (104672220): 1-phosphatidylinositol 4,5-bisphosphate phosphodiesterase gamma-1 isoform X1 [K01116; EC 3.1.4.11]
MMP2 (104671481): 72 kDa type IV collagenase [K01398; EC 3.4.24.24]
CTNNB1 (104670934): catenin beta-1 [K02105]
PIK3R3 (104662124): phosphatidylinositol 3-kinase regulatory subunit gamma [K02649]
PIK3R1 (104675620): phosphatidylinositol 3-kinase regulatory subunit alpha isoform X1 [K02649]
PIK3R2 (104680672): phosphatidylinositol 3-kinase regulatory subunit beta [K02649]
PRKCA (104675428): protein kinase C alpha type isoform X1 [K02677; EC 2.7.11.13]
CXCR4 (104668781): C-X-C chemokine receptor type 4 [K04189]
RAPGEF4 (104673512): rap guanine nucleotide exchange factor 4 isoform X5 [K04351]
RAP1A (104658932): ras-related protein Rap-1A [K04353]
RAC1 (104665823): ras-related C3 botulinum toxin substrate 1 [K04392]
CDC42 (104663221): cell division control protein 42 homolog [K04393]
MAPK12 (104660767): mitogen-activated protein kinase 12 isoform X1 [K04441; EC 2.7.11.24]
MAPK11 (104660769): mitogen-activated protein kinase 11 [K04441; EC 2.7.11.24]
MAPK14 (104682867): mitogen-activated protein kinase 14 isoform X1 [K04441; EC 2.7.11.24]
MAPK13 (104682868): mitogen-activated protein kinase 13 isoform X1 [K04441; EC 2.7.11.24]
RHOA (104667372): transforming protein RhoA [K04513]
ROCK1 (104655463): LOW QUALITY PROTEIN: rho-associated protein kinase 1 [K04514; EC 2.7.11.39]
GNAI3 (104655987): guanine nucleotide-binding protein G(i) subunit alpha [K04630]
GNAI2 (104667102): guanine nucleotide-binding protein G(i) subunit alpha-2 isoform X1 [K04630]
GNAI1 (104673307): guanine nucleotide-binding protein G(i) subunit alpha-1 [K04630]
CTNND1 (104677680): catenin delta-1 isoform X2 [K05690]
CTNNA3 (104659618): catenin alpha-3 [K05691]
CTNNA2 (104665148): catenin alpha-2 isoform X1 [K05691]
CTNNA1 (104681732): catenin alpha-1 [K05691]
ACTG1 (104654953): actin, cytoplasmic 2 [K05692]
104657250: actin, cytoplasmic 1-like [K05692]
104659174: actin, cytoplasmic 1 [K05692]
ACTB (104665228): actin, cytoplasmic 1 [K05692]
104672769: actin, cytoplasmic 1 [K05692]
104681871: actin, cytoplasmic 2-like [K05692]
ACTN1 (104659630): LOW QUALITY PROTEIN: alpha-actinin-1 [K05699]
ACTN4 (104679965): alpha-actinin-4 [K05699]
VCL (104669976): vinculin isoform X1 [K05700]
AFDN (104678498): LOW QUALITY PROTEIN: afadin [K05702]
ITGAL (104681602): LOW QUALITY PROTEIN: integrin alpha-L [K05718]
ITGB1 (104663301): integrin beta-1 isoform X1 [K05719]
PTK2 (104679749): focal adhesion kinase 1 isoform X1 [K05725; EC 2.7.10.2]
BCAR1 (104677838): breast cancer anti-estrogen resistance protein 1 isoform X2 [K05726]
VAV1 (104665356): proto-oncogene vav [K05730]
VAV2 (104669784): guanine nucleotide exchange factor VAV2 [K05730]
VAV3 (104671354): guanine nucleotide exchange factor VAV3 isoform X1 [K05730]
ARHGAP35 (104673397): rho GTPase-activating protein 35 [K05732]
PXN (104666247): paxillin isoform X1 [K05760]
MSN (104674901): moesin isoform X1 [K05763]
PLCG2 (104671624): 1-phosphatidylinositol 4,5-bisphosphate phosphodiesterase gamma-2 [K05859; EC 3.1.4.11]
PTK2B (104673947): protein-tyrosine kinase 2-beta isoform X1 [K05871; EC 2.7.10.2]
CLDN34 (104653794): claudin-34 [K06087]
CLDN23 (104654317): claudin-23 [K06087]
CLDN12 (104655252): claudin-12 [K06087]
CLDN5 (104656679): claudin-5 [K06087]
CLDN20 (104657685): claudin-20 [K06087]
CLDN10 (104658806): claudin-10 isoform X1 [K06087]
CLDN18 (104662295): claudin-18 isoform X1 [K06087]
CLDN8 (104663640): claudin-8 [K06087]
CLDN17 (104663641): claudin-17 [K06087]
CLDN11 (104665597): claudin-11 isoform X1 [K06087]
CLDN19 (104669006): claudin-19 isoform X1 [K06087]
CLDN25 (104669410): putative claudin-25 [K06087]
CLDN2 (104670352): claudin-2 [K06087]
CLDN6 (104672320): claudin-6 [K06087]
CLDN9 (104672321): claudin-9 [K06087]
CLDN7 (104673328): claudin-7 [K06087]
104673778: claudin-22 [K06087]
CLDN24 (104673779): putative claudin-24 [K06087]
CLDN14 (104679389): claudin-14 [K06087]
CLDN16 (104680050): claudin-16 [K06087]
CLDN1 (104680051): claudin-1 [K06087]
CLDN15 (104681189): claudin-15 [K06087]
104681237: claudin-3 [K06087]
104681238: claudin-4 [K06087]
115899636: claudin-11-like [K06087]
OCLN (104675636): occludin isoform X1 [K06088]
F11R (104665325): junctional adhesion molecule A [K06089]
VASP (104673438): vasodilator-stimulated phosphoprotein isoform X1 [K06274]
ITGAM (104661578): integrin alpha-M isoform X1 [K06461]
ITGB2 (104659958): integrin beta-2 [K06464]
PECAM1 (104675445): platelet endothelial cell adhesion molecule isoform X5 [K06471]
ITGA4 (104666588): integrin alpha-4 [K06483]
ICAM1 (104670485): intercellular adhesion molecule 1 [K06490]
THY1 (104657221): thy-1 membrane glycoprotein isoform X1 [K06514]
CD99L2 (104663194): CD99 antigen-like protein 2 isoform X1 [K06520]
CD99 (104667030): CD99 antigen isoform X1 [K06520]
VCAM1 (104673258): vascular cell adhesion protein 1 [K06527]
CDH5 (104655679): cadherin-5 [K06533]
JAM2 (104678200): junctional adhesion molecule B isoform X1 [K06735]
JAM3 (104661422): junctional adhesion molecule C [K06785]
ESAM (104679137): endothelial cell-selective adhesion molecule [K06787]
PTPN11 (104674419): tyrosine-protein phosphatase non-receptor type 11 isoform X2 [K07293; EC 3.1.3.48]
ITK (104662403): tyrosine-protein kinase ITK/TSK isoform X1 [K07363; EC 2.7.10.2]
RAP1B (104658672): ras-related protein Rap-1b [K07836]
RAC2 (104682502): ras-related C3 botulinum toxin substrate 2 [K07860]
RHOH (104679131): Ras homolog gene family, member H [K07873]
EZR (104676652): ezrin isoform X2 [K08007]
104655986: cytochrome b-245 light chain [K08009]
NCF2 (104666804): neutrophil cytosol factor 2 [K08010]
NCF1 (104681251): neutrophil cytosol factor 1 isoform X2 [K08011]
NCF4 (104682490): neutrophil cytosolic factor 4 [K08012]
SIPA1 (104664816): signal-induced proliferation-associated gene 1 [K08013]
RAPGEF3 (104654834): rap guanine nucleotide exchange factor 3 [K08014]
RASSF5 (104661735): ras association domain-containing protein 5 [K08015]
104661745: Ras association domain-containing protein 5 [K08015]
TXK (104668157): tyrosine-protein kinase TXK isoform X2 [K08016; EC 2.7.10.2]
CXCL12 (104664320): stromal cell-derived factor 1 isoform X1 [K10031]
MYL2 (104674641): myosin regulatory light chain 2, ventricular/cardiac muscle isoform [K10351]
MYL5 (104671717): myosin light chain 5 isoform X1 [K12753]
MYL7 (104671143): myosin regulatory light chain 2, atrial isoform isoform X2 [K12754]
MYL9 (104680548): myosin regulatory light polypeptide 9 [K12755]
MYL10 (104681195): LOW QUALITY PROTEIN: myosin regulatory light chain 10 [K12756]
MYL12A (104654121): myosin regulatory light chain 12A isoform X2 [K12757]
MYL12B (104654122): myosin regulatory light chain 12B [K12757]
MYL11 (104681544): myosin regulatory light chain 2, skeletal muscle isoform [K12758]
ARHGAP5 (104671209): Rho GTPase-activating protein 5 [K13709]
ROCK2 (104675191): rho-associated protein kinase 2 isoform X5 [K17388; EC 2.7.11.39]
PRKCB (104665907): protein kinase C beta type isoform X1 [K19662; EC 2.7.11.13]
PRKCG (104676027): protein kinase C gamma type isoform X1 [K19663; EC 2.7.11.13]
CYBB (104658069): NADPH oxidase 2 [K21421; EC 1.-.-.-]
